MapMan bin: Protein biosynthesis > ribosome biogenesis > small ribosomal subunit (SSU) > SSU proteome > component RPS12
Species: Miscanthus sinensis
Database: MapMan bin assignment (PLAZA 5.0)
Identifier: 17.1.3.1.13
Parent bin: Protein biosynthesis > ribosome biogenesis > small ribosomal subunit (SSU) > SSU proteome

Genes assigned to this bin (6):
Misin03G075100, Misin04G087500, Misin16G146400, Misin16G244000, Misin17G151200, Misin17G253000
